Organism: Rotaria socialis. Proteins placed by automatic annotation (unreviewed entries).

Sub-pathway: CTP from UDP
Step 2 of 2: CTP synthase (glutamine hydrolyzing) (EC 6.3.4.2). Genes: UJA718_LOCUS6944 (A0A820C3G0), UJA718_LOCUS15993 (A0A820CRP7)
  UTP + L-glutamine + ATP + H2O = CTP + L-glutamate + ADP + phosphate + 2 H(+) [RHEA:26426]

Pathway: CTP biosynthesis via de novo pathway (pyrimidine metabolism) in Rotaria socialis.
